Other glycan degradation - Yarrowia lipolytica
KEGG pathway yli00511
Organism: Yarrowia lipolytica (Eukaryotes > Fungi > Ascomycetes > Dipodascomycetes)
Derived from the reference map by orthology, which does not show that the pathway is active here.
Class: Metabolism > Glycan biosynthesis and metabolism

Genes
YALI0D21890g: YALI0D21890p [K01191; EC 3.2.1.24]
